Organism: Bradyrhizobium manausense. Proteins placed by automatic annotation (unreviewed entries).

Sub-pathway: N(2)-acetyl-L-ornithine from L-glutamate
Step 1 of 4: amino-acid N-acetyltransferase (EC 2.3.1.1); glutamate N-acetyltransferase (EC 2.3.1.35). Genes: argJ (AOQ71_14900, A0A0R3DU41)
  L-glutamate + acetyl-CoA = N-acetyl-L-glutamate + CoA + H(+) [RHEA:24292]
  N(2)-acetyl-L-ornithine + L-glutamate = N-acetyl-L-glutamate + L-ornithine [RHEA:15349]
Step 2 of 4: acetylglutamate kinase (EC 2.7.2.8). Genes: argB (AOQ71_17525, A0A0R3DWM9)
  N-acetyl-L-glutamate + ATP = N-acetyl-L-glutamyl 5-phosphate + ADP [RHEA:14629]
Step 3 of 4: N-acetyl-gamma-glutamyl-phosphate reductase (EC 1.2.1.38). Genes: argC (AOQ71_09685, A0A0R3E4X4)
  N-acetyl-L-glutamate 5-semialdehyde + phosphate + NADP(+) = N-acetyl-L-glutamyl 5-phosphate + NADPH + H(+) [RHEA:21588]
Step 4 of 4: acetylornithine transaminase (EC 2.6.1.11). Genes: argD (AOQ71_31455, A0A0R3D081), argD (AOQ71_09955, A0A0R3E8F0)
  N(2)-acetyl-L-ornithine + 2-oxoglutarate = N-acetyl-L-glutamate 5-semialdehyde + L-glutamate [RHEA:18049]

Sub-pathway: carbamoyl phosphate from bicarbonate
Step 1 of 1: carbamoyl-phosphate synthase (glutamine-hydrolyzing) (EC 6.3.5.5). Genes: carA (AOQ71_27060, A0A0R3D7R8)
  hydrogencarbonate + L-glutamine + 2 ATP + H2O = carbamoyl phosphate + L-glutamate + 2 ADP + phosphate + 2 H(+) [RHEA:18633]
  L-glutamine + H2O = L-glutamate + NH4(+) [RHEA:15889]
Step 1 of 1: carbamoyl-phosphate synthase (glutamine-hydrolyzing) (EC 6.3.5.5); carbamoyl-phosphate synthase (ammonia) (EC 6.3.4.16). Genes: carB (AOQ71_02565, A0A0R3ECS9)
  hydrogencarbonate + L-glutamine + 2 ATP + H2O = carbamoyl phosphate + L-glutamate + 2 ADP + phosphate + 2 H(+) [RHEA:18633]
  hydrogencarbonate + NH4(+) + 2 ATP = carbamoyl phosphate + 2 ADP + phosphate + 2 H(+) [RHEA:18029]

Sub-pathway: L-arginine from L-ornithine and carbamoyl phosphate
Step 2 of 3: argininosuccinate synthase (EC 6.3.4.5). Genes: AOQ71_00570 (A0A0R3E5U8)
  L-citrulline + L-aspartate + ATP = 2-(N(omega)-L-arginino)succinate + AMP + diphosphate + H(+) [RHEA:10932]
Step 3 of 3: argininosuccinate lyase (EC 4.3.2.1). Genes: argH (AOQ71_12700, A0A0R3DXR2)
  2-(N(omega)-L-arginino)succinate = fumarate + L-arginine [RHEA:24020]

Pathway: L-arginine biosynthesis (amino-acid biosynthesis) in Bradyrhizobium manausense.
